leucopelargonidin and leucocyanidin biosynthesis

Organism: Panicum virgatum
Source: SwitchgrassCyc enzyme list, placed on PMN pathways by enzyme name (computationally predicted pathway/genome database)

Reaction steps:
1. (+)-dihydrokaempferol + NADPH + dioxygen => (+)-taxifolin + NADP+ + H2O (EC 1.14.13.21; RXN-525)
   enzyme: flavonoid 3'-monooxygenase, encoded by Pavir.2NG341306, Pavir.9NG530900, Pavir.2NG341303, Pavir.8KG204400, Pavir.7KG380500, Pavir.6NG215900, Pavir.2KG066212, Pavir.2KG066732, Pavir.2KG347929, Pavir.2KG347933, Pavir.2KG419800, Pavir.2KG066800, Pavir.6NG058600, Pavir.2KG347941, Pavir.2KG347949, Pavir.6NG058700, Pavir.2KG066864, Pavir.2KG066716, Pavir.2KG347937, Pavir.2KG066180, Pavir.2KG376041, Pavir.9KG165513, Pavir.9KG204500, Pavir.9KG386100, Pavir.9KG454300, Pavir.3NG254560, Pavir.9KG454200, Pavir.9KG297400, Pavir.9KG333000, Pavir.3KG495100, Pavir.6KG398400, Pavir.6KG068300, Pavir.9NG315000, Pavir.2NG475500, Pavir.8NG251603, Pavir.2NG045819, Pavir.2NG341200, Pavir.9NG323500, Pavir.9NG768000, Pavir.9NG574800, Pavir.2NG341300, Pavir.2NG446000, Pavir.9NG574156, Pavir.9NG307500
2. (2S)-eriodictyol + dioxygen + 2-oxoglutarate => (+)-taxifolin + CO2 + succinate (EC 1.14.11.9; RXN-7775)
   no enzyme is linked to this step in the database
3. (+)-taxifolin + NADPH + 2 H+ => (2R,3S,4S)-leucocyanidin + NADP+ (EC 1.1.1.219; RXN-600)
   enzyme: dihydroflavonol 4-reductase, encoded by Pavir.4KG342600, Pavir.4KG403000, Pavir.4KG342200, Pavir.4KG371600, Pavir.2KG227800, Pavir.5NG271200, Pavir.3KG214700, Pavir.1KG084100, Pavir.1KG084200, Pavir.5KG171000, Pavir.5KG450100, Pavir.4NG260000, Pavir.2NG388303, Pavir.4NG292100, Pavir.4NG260100, Pavir.2NG578000
   follows step 1
4. (+)-dihydrokaempferol + NADPH + H+ => (2R,3S,4S)-leucopelargonidin + NADP+ (EC 1.1.1.219; DIHYDROKAEMPFEROL-4-REDUCTASE-RXN)
   no enzyme is linked to this step in the database

Genes (60): Pavir.2NG341306, Pavir.9NG530900, Pavir.2NG341303, Pavir.8KG204400, Pavir.7KG380500, Pavir.6NG215900, Pavir.2KG066212, Pavir.2KG066732, Pavir.2KG347929, Pavir.2KG347933, Pavir.2KG419800, Pavir.2KG066800, Pavir.6NG058600, Pavir.2KG347941, Pavir.2KG347949, Pavir.6NG058700, Pavir.2KG066864, Pavir.2KG066716, Pavir.2KG347937, Pavir.2KG066180, Pavir.2KG376041, Pavir.9KG165513, Pavir.9KG204500, Pavir.9KG386100, Pavir.9KG454300, Pavir.3NG254560, Pavir.9KG454200, Pavir.9KG297400, Pavir.9KG333000, Pavir.3KG495100, Pavir.6KG398400, Pavir.6KG068300, Pavir.9NG315000, Pavir.2NG475500, Pavir.8NG251603, Pavir.2NG045819, Pavir.2NG341200, Pavir.9NG323500, Pavir.9NG768000, Pavir.9NG574800, Pavir.2NG341300, Pavir.2NG446000, Pavir.9NG574156, Pavir.9NG307500, Pavir.4KG342600, Pavir.4KG403000, Pavir.4KG342200, Pavir.4KG371600, Pavir.2KG227800, Pavir.5NG271200, Pavir.3KG214700, Pavir.1KG084100, Pavir.1KG084200, Pavir.5KG171000, Pavir.5KG450100, Pavir.4NG260000, Pavir.2NG388303, Pavir.4NG292100, Pavir.4NG260100, Pavir.2NG578000

Identifier: PWY1F-823
Pathway class: Leucoanthocyanidin (flavan-3,4-diols) Biosynthesis
Linked pathways: proanthocyanidins biosynthesis from flavanols -> anthocyanin biosynthesis; (2R,3S,4S)-leucocyanidin -> proanthocyanidins biosynthesis from flavanols -> anthocyanin biosynthesis; (2R,3S,4S)-leucopelargonidin -> proanthocyanidins biosynthesis from flavanols -> anthocyanin biosynthesis; (+)-dihydrokaempferol -> flavonoid biosynthesis; (2S)-naringenin -> flavonoid biosynthesis
Evidence in the reference record: experimental
References: PMID 12828368, 12435592, 15720617, 11402179, 11287230, 10504566, 10536025, 8223617, 8685272, 11030432

Summary (from the reference record of this pathway):
General background: Leucoanthocyanidins such as leucopelargonidin and leucocyanidin are colorless intermediates in the biosynthetic course to build up the corresponding colored anthocyanins (anthocyanin biosynthesis) [PMID 12828368]. Leucoanthocyanidins are compounds at a branch-point embedded in that metabolic sequence. They either can be oxidized to form anthocyanins or can be reduced to serve as precursors for catechins and proanthocyanins (proanthocyanidins biosynthesis from flavanols) [PMID 12435592] [PMID 15720617]. As such leucoanthocyanidins represent an important regulatory point to feed a range of flavonoid subclasses of diverse biological properties [PMID 11402179]. Flavonoids are extensively modified by a number of reactions such as hydroxylation, methylation, glycosylation and acylation. The hydroxylation of the flavonoid B-ring at the 3',4' or 5' position leads to a variety of flavonoids contributing to different colors of flowers and seeds [PMID 11287230]. The monohydroxylated leucopelargonidin and the dihydroxylated leucocyanidin give rise to anthocyanins adding red/pink colors to a broad variety of plants, including Arabidopsis thaliana [PMID 10504566] [PMID 10536025]. About the pathway: Leucopelargonidin and leucocyanidin derive from dihydrokaempferol and dihydroquercetin, respectively which, in turn are either formed by a Fe2+/oxoglutarate-dependent hydroxylation of naringenin to generate dihydrokaempferol and eriodictyol to make dihydroquercetin [PMID 8223617] [PMID 8685272] or a cytochrome P450-dependent monooxygenase (flavonoid 3'hydroxylase) which hydroxylates dihydrokaempferol to form dihydroquercetin [PMID 11030432]. The discernible step in the biosynthetic route towards leucoanthocyanidins is the stereospecific reduction of (2R,3R)-dihydroflavonols carried out by dihydroflavonol 4-reductase. The enzyme exhibits a pronounced substrate specificity which determines a visible pattern of anthocyanins, catechins and proanthocyanidins indicative for certain species [PMID 12435592]. The lack of the B-ring modifying enzyme flavonoid 3',5'-hydroxylase catalyzing the formation of 3',4',5'-pentahydroxylated compounds and derivatives thereof (e.g. dihydromyricetin) in Arabidopsis [PMID 10536025] prevents the biosynthesis of the glucosylated anthocyanidins delphinidin, petunidin and malvidin, contributing to the blue/violet colors in plants (compare leucodelphinidin biosynthesis).
